Organism: Fusarium acutatum. Proteins placed by automatic annotation (unreviewed entries).

Other members. Genes: FACUT_12851 (A0A8H4NEG5)

Pathway: biotin biosynthesis (cofactor biosynthesis) in Fusarium acutatum.
